AGORA2 Helicobacter bilis WiWa: Lipopolysaccharide biosynthesis
Organism: Helicobacter bilis WiWa
30 reactions and 20 genes.
Reactions are grouped by the subsystem they have in other AGORA2 strains.

1. 3-deoxy-D-manno-octulosonic-acid 8-phosphate synthease, reversible, EC 2.5.1.55
   D-Arabinose 5-phosphate + Water + Phosphoenolpyruvate <=> 3-Deoxy-D-manno-octulosonate 8-phosphate + hydrogenphosphate  (cytoplasm)
   Genes: C826_RS09115

2. 3-deoxy-manno-octulosonate-8-phosphatase, EC 3.1.3.45
   Water + 3-Deoxy-D-manno-octulosonate 8-phosphate => 3-Deoxy-D-manno-2-octulosonate + hydrogenphosphate  (cytoplasm)
   Genes: C826_RS03850 or WP_027338390.1

3. 3-deoxy-manno-octulosonate cytidylyltransferase, EC 2.7.7.38
   CTP + 3-Deoxy-D-manno-2-octulosonate => CMP-3-deoxy-D-manno-octulosonate + Diphosphate  (cytoplasm)
   Genes: kdsB [WP_004084217.1] or C826_RS01165 or M1L96_RS09750 [WP_004085941.1] or C826_RS04045

4. 3-deoxy-D-manno-octulosonic acid transferase, EC 2.4.99.13
   CMP-3-deoxy-D-manno-octulosonate + KDO-lipid IV(A) <=> CMP + proton + KDO(2)-lipid IV(A)  (cytoplasm)

5. Endotoxin Synthesis (lauroyl transferase), EC 2.3.1.-
   Dodecanoyl-ACP (n-C12:0ACP) + KDO(2)-lipid IV(A) => acyl carrier protein + KDO(2)-lipid IV(A) with laurate  (cytoplasm)

6. Endotoxin Synthesis (myristoyl transferase), EC 2.3.1.-
   KDO(2)-lipid IV(A) with laurate + Myristoyl-ACP (n-C14:0ACP) => acyl carrier protein + KDO(2)-lipid (A)  (cytoplasm)

7. heptosyltransferase I (LPS core synthesis), EC 2.4.1.-
   ADP-L-glycero-D-manno-heptose + KDO(2)-lipid (A) => ADP + proton + heptosyl-kdo2-lipidA  (cytoplasm)
   Genes: C826_RS04245 or waaC [WP_004086034.1]

8. heptosyltransferase II (LPS core synthesis), EC 2.4.1.-
   ADP-L-glycero-D-manno-heptose + heptosyl-kdo2-lipidA => ADP + proton + heptosyl-heptosyl-kdo2-lipidA  (cytoplasm)
   Genes: C826_RS10705 or C826_RS00410

9. LPS heptose kinase I (LPS core synthesis), EC 2.7.1.166
   ATP + heptosyl-heptosyl-kdo2-lipidA => ADP + proton + phospho-heptosyl-heptosyl-kdo2-lipidA  (cytoplasm)

10. heptosyltransferase III (LPS core synthesis), EC 2.4.1.-
   ADP-L-glycero-D-manno-heptose + phospho-heptosyl-heptosyl-kdo2-lipidA => ADP + proton + heptosyl-phospho-heptosyl-heptosyl-kdo2-lipidA  (cytoplasm)

11. LPS heptose kinase II (LPS core synthesis), EC 2.7.1.167
   ATP + heptosyl-phospho-heptosyl-heptosyl-kdo2-lipidA => ADP + proton + phospho-heptosyl-phospho-heptosyl-heptosyl-kdo2-lipidA  (cytoplasm)

12. 3-deoxy-D-manno-octulosonic acid transferase III (LPS core biosynthesis), EC 2.4.99.12
   CMP-3-deoxy-D-manno-octulosonate + phospho-heptosyl-phospho-heptosyl-heptosyl-kdo2-lipidA => CMP + proton + kdo-phospho-heptosyl-phospho-heptosyl-heptosyl-kdo2-lipidA  (cytoplasm)

13. rhamnosyltransferase I (LPS core biosynthesis), EC 2.4.1.-
   dTDP-L-rhamnose + kdo-phospho-heptosyl-phospho-heptosyl-heptosyl-kdo2-lipidA => dTDP + proton + inner core oligosaccharide lipid A (E coli)  (cytoplasm)

14. glucosyltransferase I (LPS core synthesis), EC 2.4.1.-
   inner core oligosaccharide lipid A (E coli) + UDPglucose => glucosyl-inner core oligosaccharide lipid A + proton + UDP  (cytoplasm)

15. galactosyltransferase I (LPS core synthesis), EC 2.4.1.-
   glucosyl-inner core oligosaccharide lipid A + UDPglucose => galactosyl-glucosyl-inner core oligosaccharide lipid A + proton + UDP  (cytoplasm)

16. glucosyltransferase II (LPS core synthesis), EC 2.4.1.-
   galactosyl-glucosyl-inner core oligosaccharide lipid A + UDPglucose => glucosyl-galactosyl-glucosyl-inner core oligosaccharide lipid A + proton + UDP  (cytoplasm)

17. glucosyltransferase III (LPS core synthesis), EC 2.4.1.-
   glucosyl-galactosyl-glucosyl-inner core oligosaccharide lipid A + UDPglucose => glucosyl-glucosyl-galactosyl-glucosyl-inner core oligosaccharide lipid A + proton + UDP  (cytoplasm)

18. heptosyltransferase IV (LPS core synthesis), EC 2.4.1.56
   ADP-L-glycero-D-manno-heptose + glucosyl-glucosyl-galactosyl-glucosyl-inner core oligosaccharide lipid A => ADP + core oligosaccharide lipid A + proton  (cytoplasm)

19. 3-deoxy-D-manno-octulosonic acid transferase, EC 2.4.99.12
   CMP-3-deoxy-D-manno-octulosonate + 2,3,23-Tetrakis(beta-hydroxymyristoyl)-D-glucosaminyl-1,6-beta-D-glucosamine 1,4-bisphosphate => CMP + proton + KDO-lipid IV(A)  (cytoplasm)

20. sedoheptulose 7-phosphate isomerase (reversible), EC 5.3.1.-
   Sedoheptulose 7-phosphate <=> D-Glycero-D-manno-heptose 7-phosphate  (cytoplasm)

21. D-glycero-D-manno-heptose 7-phosphate kinase, EC 2.7.1.167, 2.7.7.70
   ATP + D-Glycero-D-manno-heptose 7-phosphate => ADP + D-Glycero-D-manno-heptose 1,7-bisphosphate + proton  (cytoplasm)

22. D-glycero-D-manno-heptose 1,7-bisphosphate phosphatase, EC 3.1.3.82, 3.1.3.83
   D-Glycero-D-manno-heptose 1,7-bisphosphate + Water => D-Glycero-D-manno-heptose 1-phosphate + hydrogenphosphate  (cytoplasm)
   Genes: C826_RS03980

23. D-glycero-D-manno-hepose 1-phosphate adenyltransferase, EC 2.7.1.167, 2.7.7.70
   ATP + D-Glycero-D-manno-heptose 1-phosphate + proton => ADP-D-glycero-D-manno-heptose + Diphosphate  (cytoplasm)

24. ADP-D-glycero-D-manno-heptose epimerase, EC 5.1.3.20
   ADP-D-glycero-D-manno-heptose => ADP-L-glycero-D-manno-heptose  (cytoplasm)
   Genes: C826_RS12185

25. dTDP-4-dehydrorhamnose reductase, reversible, EC 1.1.1.133
   dTDP-4-dehydro-6-deoxy-L-mannose(2-) + proton + Nicotinamide adenine dinucleotide phosphate - reduced <=> dTDP-L-rhamnose + Nicotinamide adenine dinucleotide phosphate  (cytoplasm)

26. UDP-3-O-acetylglucosamine deacetylase, EC 3.5.1.108
   Water + UDP-3-O-(3-hydroxytetradecanoyl)-N-acetylglucosamine => Acetate + UDP-3-O-(3-hydroxytetradecanoyl)-D-glucosamine  (cytoplasm)
   Genes: C826_RS06395 or lpxC [WP_004086909.1]

27. UDP-3-O-(3-hydroxymyristoyl)glucosamine acyltransferase, EC 2.3.1.191
   (R)-3-Hydroxytetradecanoyl-[acyl-carrier protein] + UDP-3-O-(3-hydroxytetradecanoyl)-D-glucosamine => acyl carrier protein + proton + UDP-2,3-bis(3-hydroxytetradecanoyl)glucosamine  (cytoplasm)
   Genes: C826_RS10105

28. Lipid A disaccaride synthase, EC 2.4.1.182
   2,3-Bis(3-hydroxytetradecanoyl)-beta-D-glucosaminyl 1-phosphate + UDP-2,3-bis(3-hydroxytetradecanoyl)glucosamine => proton + Lipid A Disaccharide + UDP  (cytoplasm)
   Genes: lpxB [WP_004086978.1] or C826_RS06590

29. Tetraacyldisaccharide 4kinase, EC 2.7.1.130
   ATP + Lipid A Disaccharide => ADP + proton + 2,3,23-Tetrakis(beta-hydroxymyristoyl)-D-glucosaminyl-1,6-beta-D-glucosamine 1,4-bisphosphate  (cytoplasm)
   Genes: C826_RS01155 or M1L96_RS00685 [WP_004084205.1]

30. UDP-sugar hydrolase, EC 3.6.1.45
   Water + UDP-2,3-bis(3-hydroxytetradecanoyl)glucosamine => 2 proton + 2,3-Bis(3-hydroxytetradecanoyl)-beta-D-glucosaminyl 1-phosphate + UMP  (cytoplasm)